A KEGG organism pathway
Organism: Planococcus faecalis (Prokaryotes > Bacteria > Bacilli > Planococcus)
Derived from the reference map by orthology, which does not show that the pathway is active here.

[Reaction sequence 1]
(1) Tetrahydrofolate <=> 5,10-Methylenetetrahydrofolate. 5,10-Methylenetetrahydrofolate + Glycine + H2O <=> Tetrahydrofolate + L-Serine (R00945, EC 2.1.2.1). Catalysed by glycine hydroxymethyltransferase: AJGP001_13945.
(2) 5,10-Methylenetetrahydrofolate <=> 5,10-Methenyltetrahydrofolate. 5,10-Methylenetetrahydrofolate + NADP+ <=> 5,10-Methenyltetrahydrofolate + NADPH (R01220, EC 1.5.1.5). Catalysed by methylenetetrahydrofolate dehydrogenase (NADP+) / methenyltetrahydrofolate cyclohydrolase: AJGP001_07950.
(3) 5,10-Methenyltetrahydrofolate <=> 10-Formyltetrahydrofolate. 5,10-Methenyltetrahydrofolate + H2O <=> 10-Formyltetrahydrofolate + H+ (R01655, EC 3.5.4.9). Catalysed by methylenetetrahydrofolate dehydrogenase (NADP+) / methenyltetrahydrofolate cyclohydrolase: AJGP001_07950.
(4) 10-Formyltetrahydrofolate <=> Tetrahydrofolate. Tetrahydrofolate + Formate + ATP <=> ADP + Orthophosphate + 10-Formyltetrahydrofolate (R00943, EC 6.3.4.3). Catalysed by formate--tetrahydrofolate ligase: AJGP001_01640.

[Further reactions]
* L-Cystathionine => L-Cysteine. L-Cystathionine + H2O <=> L-Cysteine + Ammonia + 2-Oxobutanoate (R01001, EC 4.4.1.1). Catalysed by cystathionine gamma-lyase / homocysteine desulfhydrase: AJGP001_14280.
* L-Methionine => S-Adenosyl-L-methionine. Orthophosphate + Diphosphate + S-Adenosyl-L-methionine <=> ATP + L-Methionine + H2O (R00177, EC 2.5.1.6). Catalysed by S-adenosylmethionine synthetase: AJGP001_06180.
* 5-Methyltetrahydrofolate <=> Tetrahydrofolate. 5-Methyltetrahydrofolate + L-Homocysteine <=> Tetrahydrofolate + L-Methionine (R00946, EC 2.1.1.13). Catalysed by 5-methyltetrahydrofolate--homocysteine methyltransferase: AJGP001_03105; methionine synthase / methylenetetrahydrofolate reductase (NADH): AJGP001_03100.
* Tetrahydrofolate <=> 5,10-Methylenetetrahydrofolate. [Protein]-S8-aminomethyldihydrolipoyllysine + Tetrahydrofolate <=> Dihydrolipoylprotein + 5,10-Methylenetetrahydrofolate + Ammonia (R04125, EC 2.1.2.10). Catalysed by glycine cleavage system T protein (aminomethyltransferase): AJGP001_07880.
* 5,10-Methylenetetrahydrofolate <=> Dihydrofolate. dUMP + 5,10-Methylenetetrahydrofolate <=> Dihydrofolate + dTMP (R02101, EC 2.1.1.45). Catalysed by thymidylate synthase: AJGP001_09315.
* Dihydrofolate <=> Tetrahydrofolate. Tetrahydrofolate + NAD+ <=> Dihydrofolate + NADH + H+ (R00936, EC 1.5.1.3). Catalysed by dihydrofolate reductase: AJGP001_09310.
* Dihydrofolate <=> Tetrahydrofolate. Tetrahydrofolate + NADP+ <=> Dihydrofolate + NADPH + H+ (R00939, EC 1.5.1.3). Catalysed by dihydrofolate reductase: AJGP001_09310.
* 5,10-Methylenetetrahydrofolate => 5-Methyltetrahydrofolate. 5-Methyltetrahydrofolate + NAD+ <=> 5,10-Methylenetetrahydrofolate + NADH + H+ (R07168, EC 1.5.1.54). Catalysed by methionine synthase / methylenetetrahydrofolate reductase (NADH): AJGP001_03100.
* 5,10-Methenyltetrahydrofolate => Folinic acid. Folinic acid <=> 5,10-Methenyltetrahydrofolate + H2O (R02300, EC 2.1.2.10). Catalysed by glycine cleavage system T protein (aminomethyltransferase): AJGP001_07880.
* Folinic acid => 5,10-Methenyltetrahydrofolate. ATP + Folinic acid + H+ <=> ADP + Orthophosphate + 5,10-Methenyltetrahydrofolate (R02301, EC 6.3.3.2). Catalysed by 5-formyltetrahydrofolate cyclo-ligase: AJGP001_07810.
* 5,10-Methenyltetrahydrofolate => Tetrahydrofolate. 5'-Phosphoribosylglycinamide + 5,10-Methenyltetrahydrofolate + H2O <=> 5'-Phosphoribosyl-N-formylglycinamide + Tetrahydrofolate (R04326, EC 2.1.2.2). Catalysed by phosphoribosylglycinamide formyltransferase 1: AJGP001_04645.
* 10-Formyltetrahydrofolate <=> Tetrahydrofolate. 10-Formyltetrahydrofolate + 5'-Phosphoribosylglycinamide <=> Tetrahydrofolate + 5'-Phosphoribosyl-N-formylglycinamide (R04325, EC 2.1.2.2). Catalysed by phosphoribosylglycinamide formyltransferase 1: AJGP001_04645.
* 10-Formyltetrahydrofolate <=> Tetrahydrofolate. 10-Formyltetrahydrofolate + 1-(5'-Phosphoribosyl)-5-amino-4-imidazolecarboxamide <=> Tetrahydrofolate + 1-(5'-Phosphoribosyl)-5-formamido-4-imidazolecarboxamide (R04560, EC 2.1.2.3). Catalysed by phosphoribosylaminoimidazolecarboxamide formyltransferase / IMP cyclohydrolase: AJGP001_04650.
* Folate => Tetrahydrofolate. Tetrahydrofolate + 2 NAD+ <=> Folate + 2 NADH + 2 H+ (R00937, EC 1.5.1.3). Catalysed by dihydrofolate reductase: AJGP001_09310.
* Folate => Tetrahydrofolate. Tetrahydrofolate + 2 NADP+ <=> Folate + 2 NADPH + 2 H+ (R00940, EC 1.5.1.3). Catalysed by dihydrofolate reductase: AJGP001_09310.
* Folate <=> Dihydrofolate. Dihydrofolate + NAD+ <=> Folate + NADH + H+ (R02235, EC 1.5.1.3). Catalysed by dihydrofolate reductase: AJGP001_09310.
* Folate <=> Dihydrofolate. Dihydrofolate + NADP+ <=> Folate + NADPH + H+ (R02236, EC 1.5.1.3). Catalysed by dihydrofolate reductase: AJGP001_09310.

[Other genes on the map]
* AJGP001_07885: glycine dehydrogenase (aminomethyl-transferring) [K00282; EC 1.4.4.2]
* AJGP001_07890: glycine dehydrogenase (aminomethyl-transferring) [K00283; EC 1.4.4.2]
* AJGP001_08025: dihydrolipoyl dehydrogenase [K00382; EC 1.8.1.4]
* AJGP001_11970: dihydrolipoyl dehydrogenase [K00382; EC 1.8.1.4]
* AJGP001_05715: glycine cleavage system protein H [K02437]

The pathway described above: One carbon pool by folate - Planococcus faecalis
KEGG pathway pfae00670
Class: Metabolism > Metabolism of cofactors and vitamins

[Modules complete in this genome]
* Tetrahydrofolate biosynthesis, GTP => THF (M00126)
* C1-unit interconversion, prokaryotes (M00140)
* Glycine cleavage system (M00621)
